EMBL GEMs Corynebacterium urealyticum DSM 7109: Transport, Inner Membrane
Organism: Corynebacterium urealyticum DSM 7109
96 reactions and 26 genes.
The model file names no subsystems; reactions are grouped by the subsystem or pathway that their identifiers have in BiGG, VMH, KEGG or MetaCyc, so a group may be only a fragment of its pathway.

1. 1,2 diacylglycerol transport via flipping (periplasm to cytoplasm, n-C16:0)
   1,2-Diacyl-sn-glycerol (dihexadecanoyl, n-C16:0) [periplasm] → 1,2-Diacyl-sn-glycerol (dihexadecanoyl, n-C16:0) [cytosol]

2. 2-Acyl-sn-glycero-3-phosphoethanolamine (n-C12:0) transporter via facilitated diffusion (periplasm)
   2-Acyl-sn-glycero-3-phosphoethanolamine (n-C12:0) [periplasm] → 2-Acyl-sn-glycero-3-phosphoethanolamine (n-C12:0) [cytosol]

3. 2-Acyl-sn-glycero-3-phosphoethanolamine (n-C14:0) transporter via facilitated diffusion (periplasm)
   2-Acyl-sn-glycero-3-phosphoethanolamine (n-C14:0) [periplasm] → 2-Acyl-sn-glycero-3-phosphoethanolamine (n-C14:0) [cytosol]

4. 2-Acyl-sn-glycero-3-phosphoethanolamine (n-C14:1) transporter via facilitated diffusion (periplasm)
   2-Acyl-sn-glycero-3-phosphoethanolamine (n-C14:1) [periplasm] → 2-Acyl-sn-glycero-3-phosphoethanolamine (n-C14:1) [cytosol]

5. 2-Acyl-sn-glycero-3-phosphoethanolamine (n-C16:0) transporter via facilitated diffusion (periplasm)
   2-Acyl-sn-glycero-3-phosphoethanolamine (n-C16:0) [periplasm] → 2-Acyl-sn-glycero-3-phosphoethanolamine (n-C16:0) [cytosol]

6. 2-Acyl-sn-glycero-3-phosphoethanolamine (n-C16:1) transporter via facilitated diffusion (periplasm)
   2-Acyl-sn-glycero-3-phosphoethanolamine (n-C16:1) [periplasm] → 2-Acyl-sn-glycero-3-phosphoethanolamine (n-C16:1) [cytosol]

7. 2-Acyl-sn-glycero-3-phosphoethanolamine (n-C18:0) transporter via facilitated diffusion (periplasm)
   2-Acyl-sn-glycero-3-phosphoethanolamine (n-C18:0) [periplasm] → 2-Acyl-sn-glycero-3-phosphoethanolamine (n-C18:0) [cytosol]

8. 2-Acyl-sn-glycero-3-phosphoethanolamine (n-C18:1) transporter via facilitated diffusion (periplasm)
   2-Acyl-sn-glycero-3-phosphoethanolamine (n-C18:1) [periplasm] → 2-Acyl-sn-glycero-3-phosphoethanolamine (n-C18:1) [cytosol]

9. 2-Acyl-sn-glycero-3-phosphoglycerol (n-C12:0) transporter via facilitated diffusion (periplasm)
   2-Acyl-sn-glycero-3-phosphoglycerol (n-C12:0) [periplasm] → 2-Acyl-sn-glycero-3-phosphoglycerol (n-C12:0) [cytosol]

10. 2-Acyl-sn-glycero-3-phosphoglycerol (n-C14:0) transporter via facilitated diffusion (periplasm)
   2-Acyl-sn-glycero-3-phosphoglycerol (n-C14:0) [periplasm] → 2-Acyl-sn-glycero-3-phosphoglycerol (n-C14:0) [cytosol]

11. 2-Acyl-sn-glycero-3-phosphoglycerol (n-C14:1) transporter via facilitated diffusion (periplasm)
   2-Acyl-sn-glycero-3-phosphoglycerol (n-C14:1) [periplasm] → 2-Acyl-sn-glycero-3-phosphoglycerol (n-C14:1) [cytosol]

12. 2-Acyl-sn-glycero-3-phosphoglycerol (n-C16:1) transporter via facilitated diffusion (periplasm)
   2-Acyl-sn-glycero-3-phosphoglycerol (n-C16:1) [periplasm] → 2-Acyl-sn-glycero-3-phosphoglycerol (n-C16:1) [cytosol]

13. 2-Acyl-sn-glycero-3-phosphoglycerol (n-C18:0) transporter via facilitated diffusion (periplasm)
   2-Acyl-sn-glycero-3-phosphoglycerol (n-C18:0) [periplasm] → 2-Acyl-sn-glycero-3-phosphoglycerol (n-C18:0) [cytosol]

14. 2-Acyl-sn-glycero-3-phosphoglycerol (n-C18:1) transporter via facilitated diffusion (periplasm)
   2-Acyl-sn-glycero-3-phosphoglycerol (n-C18:1) [periplasm] → 2-Acyl-sn-glycero-3-phosphoglycerol (n-C18:1) [cytosol]

15. H+/Isovalerate symport (periplasm)
   H+ [periplasm] + 3-Methylbutanoic acid [periplasm] → H+ [cytosol] + 3-Methylbutanoic acid [cytosol]
   Genes: CKV82_RS04820 [WP_012360768_1]

16. Na+/Isovalerate symport (periplasm)
   Sodium [periplasm] + 3-Methylbutanoic acid [periplasm] → Sodium [cytosol] + 3-Methylbutanoic acid [cytosol]
   Genes: CKV82_RS04820 [WP_012360768_1]

17. 3OXOADPt LPAREN pp RPAREN
   H+ [periplasm] + 3-Oxoadipate [periplasm] ⇌ H+ [cytosol] + 3-Oxoadipate [cytosol]

18. 4 hydroxyphenylacetate transport in via proton symport periplasm
   H+ [periplasm] + 4-Hydroxyphenylacetate [periplasm] → H+ [cytosol] + 4-Hydroxyphenylacetate [cytosol]
   Genes: WP_012360530.1 or WP_012360538.1

19. Acetate reversible transport via proton symport (periplasm)
   Acetate [periplasm] + H+ [periplasm] ⇌ Acetate [cytosol] + H+ [cytosol]
   Genes: CKV82_RS04820 [WP_012360768_1]

20. Na+/Acetate symport (periplasm)
   Acetate [periplasm] + Sodium [periplasm] ⇌ Acetate [cytosol] + Sodium [cytosol]
   Genes: CKV82_RS04820 [WP_012360768_1]

21. D-alanyl-D-alanine (DalaDala) transport via ABC system (periplasm)
   ATP [cytosol] + H2O [cytosol] + D-Alanyl-D-alanine [periplasm] → ADP [cytosol] + D-Alanyl-D-alanine [cytosol] + H+ [cytosol] + Phosphate [cytosol]

22. L-arginine transport via ABC system (periplasm), EC 3.6.3.21
   ATP [cytosol] + H2O [cytosol] + L-Arginine [periplasm] → ADP [cytosol] + L-Arginine [cytosol] + H+ [cytosol] + Phosphate [cytosol]
   Genes: WP_012360404.1 and CKV82_RS02975 [WP_012360405_1]

23. Arginine/ornithine antiporter (periplasm)
   Ornithine [cytosol] + L-Arginine [periplasm] ⇌ L-Arginine [cytosol] + Ornithine [periplasm]
   Genes: CKV82_RS06315 [WP_012361044_1]

24. Arsenite transporter via sodium antiport (periplasm)
   Arsenite [cytosol] + Sodium [periplasm] → Sodium [cytosol] + Arsenite [periplasm]
   Genes: arsB [WP_012359297_1]

25. L-asparate transport via proton symport (3 H) (periplasm)
   L-Aspartate [periplasm] + 3 H+ [periplasm] → L-Aspartate [cytosol] + 3 H+ [cytosol]
   Genes: CKV82_RS04690 [WP_012360742_1]

26. Butyrate transport via proton symport, reversible (periplasm)
   Butyrate (n-C4:0) [periplasm] + H+ [periplasm] ⇌ Butyrate (n-C4:0) [cytosol] + H+ [cytosol]
   Genes: CKV82_RS04820 [WP_012360768_1]

27. Butyrate transport via sodium symport (periplasm)
   Butyrate (n-C4:0) [periplasm] + Sodium [periplasm] → Butyrate (n-C4:0) [cytosol] + Sodium [cytosol]
   Genes: CKV82_RS04820 [WP_012360768_1]

28. Calcium transport via ABC system (periplasm), EC 3.6.3.8
   ATP [cytosol] + H2O [cytosol] + Calcium [periplasm] → ADP [cytosol] + Calcium [cytosol] + H+ [cytosol] + Phosphate [cytosol]
   Genes: CKV82_RS03645 [WP_012360543_1]

29. Choline transport via proton symport (periplasm)
   Choline [periplasm] + H+ [periplasm] → Choline [cytosol] + H+ [cytosol]
   Genes: betT [WP_012360054_1]

30. D-alanine transport in via proton symport (periplasm)
   D-Alanine [periplasm] + H+ [periplasm] → D-Alanine [cytosol] + H+ [cytosol]

31. Iron (II) transport via ABC system (GTP) (periplasm)
   GTP [cytosol] + H2O [cytosol] + Fe2+ [periplasm] → Fe2+ [cytosol] + GDP [cytosol] + H+ [cytosol] + Phosphate [cytosol]
   Genes: hflX [WP_012360130_1]

32. Iron (III) transport via ABC system (GTP) (periplasm)
   GTP [cytosol] + H2O [cytosol] + Fe3+ [periplasm] → Fe3+ [cytosol] + GDP [cytosol] + H+ [cytosol] + Phosphate [cytosol]
   Genes: hflX [WP_012360130_1]

33. Ferulate transport via diffusion   periplasm
   Ferulate [periplasm] ⇌ Ferulate [cytosol]

34. Fumarate transport via proton symport (3 H) (periplasm)
   Fumarate [periplasm] + 3 H+ [periplasm] → Fumarate [cytosol] + 3 H+ [cytosol]
   Genes: CKV82_RS04690 [WP_012360742_1]

35. Succinate:fumarate antiporter (periplasm)
   Succinate [cytosol] + Fumarate [periplasm] ⇌ Fumarate [cytosol] + Succinate [periplasm]
   Genes: CKV82_RS04690 [WP_012360742_1]

36. Succintate transport via proton symport (3 H) (periplasm)
   3 H+ [periplasm] + Succinate [periplasm] → 3 H+ [cytosol] + Succinate [cytosol]
   Genes: CKV82_RS04690 [WP_012360742_1]

37. Tartrate/succinate antiporter (periplasm)
   Succinate [cytosol] + L-tartrate [periplasm] ⇌ L-tartrate [cytosol] + Succinate [periplasm]

38. Sn-glycerol-3-phosphoethanolamine transport via ABC system (periplasm)
   ATP [cytosol] + H2O [cytosol] + Sn-Glycero-3-phosphoethanolamine [periplasm] → ADP [cytosol] + Sn-Glycero-3-phosphoethanolamine [cytosol] + H+ [cytosol] + Phosphate [cytosol]

39. D-gluconate transport via proton symport, reversible (periplasm)
   D-Gluconate [periplasm] + H+ [periplasm] ⇌ D-Gluconate [cytosol] + H+ [cytosol]
   Genes: CKV82_RS05990 [WP_012360980_1]

40. L-glutamine transport via ABC system (periplasm), EC 3.6.3.21
   ATP [cytosol] + H2O [cytosol] + L-Glutamine [periplasm] → ADP [cytosol] + L-Glutamine [cytosol] + H+ [cytosol] + Phosphate [cytosol]
   Genes: WP_012360404.1 and CKV82_RS02975 [WP_012360405_1]

41. Glycolate transport via proton symport, reversible (periplasm)
   Glycolate [periplasm] + H+ [periplasm] ⇌ Glycolate [cytosol] + H+ [cytosol]

42. Glycolate transport via sodium symport (periplasm)
   Glycolate [periplasm] + Sodium [periplasm] → Glycolate [cytosol] + Sodium [cytosol]
   Genes: CKV82_RS04820 [WP_012360768_1]

43. Glycerol transport via channel (periplasm)
   Glycerol [cytosol] ⇌ Glycerol [periplasm]
   Genes: none (spontaneous)

44. H2O transport via diffusion (periplasm)
   H2O [periplasm] ⇌ H2O [cytosol]
   Genes: none (spontaneous)

45. L-idonate transport via proton symport, reversible (periplasm), EC 3.6.3
   H+ [periplasm] + L-Idonate [periplasm] ⇌ H+ [cytosol] + L-Idonate [cytosol]
   Genes: CKV82_RS05990 [WP_012360980_1]

46. L-isoleucine reversible transport via proton symport (periplasm)
   H+ [periplasm] + L-Isoleucine [periplasm] ⇌ H+ [cytosol] + L-Isoleucine [cytosol]
   Genes: brnQ [WP_012360918_1]

47. L-leucine reversible transport via proton symport (periplasm)
   H+ [periplasm] + L-Leucine [periplasm] ⇌ H+ [cytosol] + L-Leucine [cytosol]
   Genes: brnQ [WP_012360918_1]

48. L-lysine transport via ABC system (periplasm), EC 3.6.3.21
   ATP [cytosol] + H2O [cytosol] + L-Lysine [periplasm] → ADP [cytosol] + H+ [cytosol] + L-Lysine [cytosol] + Phosphate [cytosol]
   Genes: WP_012360404.1 and CKV82_RS02975 [WP_012360405_1]

49. Malate transport via proton symport (3 H) (periplasm)
   3 H+ [periplasm] + L-Malate [periplasm] → 3 H+ [cytosol] + L-Malate [cytosol]
   Genes: CKV82_RS04690 [WP_012360742_1]

50. Methanol reversible transport via diffusion (periplasm)
   Methanol [periplasm] ⇌ Methanol [cytosol]
   Genes: none (spontaneous)

51. Manganese (Mn+2) transport in via proton symport (periplasm)
   H+ [periplasm] + Mn2+ [periplasm] → H+ [cytosol] + Mn2+ [cytosol]

52. Phenylacetic acid transport via sodium symport MSF
   Sodium [periplasm] + Phenylacetic acid [periplasm] ⇌ Sodium [cytosol] + Phenylacetic acid [cytosol]
   Genes: CKV82_RS04820 [WP_012360768_1]

53. Phosphatidylethanolamine transport via ABC system (n-C12:0, periplasm)
   ATP [cytosol] + H2O [cytosol] + Phosphatidylethanolamine (didodecanoyl, n-C12:0) [cytosol] → ADP [cytosol] + H+ [cytosol] + Phosphate [cytosol] + Phosphatidylethanolamine (didodecanoyl, n-C12:0) [periplasm]
   Genes: CKV82_RS03910 [WP_012360592_1]

54. Phosphatidylethanolamine transport via ABC system (n-C14:0, periplasm)
   ATP [cytosol] + H2O [cytosol] + Phosphatidylethanolamine (ditetradecanoyl, n-C14:0) [cytosol] → ADP [cytosol] + H+ [cytosol] + Phosphate [cytosol] + Phosphatidylethanolamine (ditetradecanoyl, n-C14:0) [periplasm]
   Genes: CKV82_RS03910 [WP_012360592_1]

55. Phosphatidylethanolamine transport via ABC system (n-C14:1, periplasm)
   ATP [cytosol] + H2O [cytosol] + Phosphatidylethanolamine (ditetradec-7-enoyl, n-C14:1) [cytosol] → ADP [cytosol] + H+ [cytosol] + Phosphate [cytosol] + Phosphatidylethanolamine (ditetradec-7-enoyl, n-C14:1) [periplasm]
   Genes: CKV82_RS03910 [WP_012360592_1]

56. Phosphatidylethanolamine transport via ABC system (n-C16:0, periplasm)
   ATP [cytosol] + H2O [cytosol] + Phosphatidylethanolamine (dihexadecanoyl, n-C16:0) [cytosol] → ADP [cytosol] + H+ [cytosol] + Phosphate [cytosol] + Phosphatidylethanolamine (dihexadecanoyl, n-C16:0) [periplasm]
   Genes: CKV82_RS03910 [WP_012360592_1]

57. Phosphatidylethanolamine transport via ABC system (n-C16:1, periplasm)
   ATP [cytosol] + H2O [cytosol] + Phosphatidylethanolamine (dihexadec-9enoyl, n-C16:1) [cytosol] → ADP [cytosol] + H+ [cytosol] + Phosphate [cytosol] + Phosphatidylethanolamine (dihexadec-9enoyl, n-C16:1) [periplasm]
   Genes: CKV82_RS03910 [WP_012360592_1]

58. Phosphatidylethanolamine transport via ABC system (n-C18:0, periplasm)
   ATP [cytosol] + H2O [cytosol] + Phosphatidylethanolamine (dioctadecanoyl, n-C18:0) [cytosol] → ADP [cytosol] + H+ [cytosol] + Phosphate [cytosol] + Phosphatidylethanolamine (dioctadecanoyl, n-C18:0) [periplasm]
   Genes: CKV82_RS03910 [WP_012360592_1]

59. Phosphatidylethanolamine transport via ABC system (n-C18:1, periplasm)
   ATP [cytosol] + H2O [cytosol] + Phosphatidylethanolamine (dioctadec-11-enoyl, n-C18:1) [cytosol] → ADP [cytosol] + H+ [cytosol] + Phosphate [cytosol] + Phosphatidylethanolamine (dioctadec-11-enoyl, n-C18:1) [periplasm]
   Genes: CKV82_RS03910 [WP_012360592_1]

60. Phosphatidylglycerol transport via ABC system (n-C12:0, periplasm)
   ATP [cytosol] + H2O [cytosol] + Phosphatidylglycerol (didodecanoyl, n-C12:0) [cytosol] → ADP [cytosol] + H+ [cytosol] + Phosphate [cytosol] + Phosphatidylglycerol (didodecanoyl, n-C12:0) [periplasm]
   Genes: CKV82_RS03910 [WP_012360592_1]

61. Phosphatidylglycerol transport via ABC system (n-C14:0, periplasm)
   ATP [cytosol] + H2O [cytosol] + Phosphatidylglycerol (ditetradecanoyl, n-C14:0) [cytosol] → ADP [cytosol] + H+ [cytosol] + Phosphate [cytosol] + Phosphatidylglycerol (ditetradecanoyl, n-C14:0) [periplasm]
   Genes: CKV82_RS03910 [WP_012360592_1]

62. Phosphatidylglycerol transport via ABC system (n-C14:1, periplasm)
   ATP [cytosol] + H2O [cytosol] + Phosphatidylglycerol (ditetradec-7-enoyl, n-C14:1) [cytosol] → ADP [cytosol] + H+ [cytosol] + Phosphate [cytosol] + Phosphatidylglycerol (ditetradec-7-enoyl, n-C14:1) [periplasm]
   Genes: CKV82_RS03910 [WP_012360592_1]

63. Phosphatidylglycerol transport via ABC system (n-C16:1, periplasm)
   ATP [cytosol] + H2O [cytosol] + Phosphatidylglycerol (dihexadec-9-enoyl, n-C16:1) [cytosol] → ADP [cytosol] + H+ [cytosol] + Phosphate [cytosol] + Phosphatidylglycerol (dihexadec-9-enoyl, n-C16:1) [periplasm]
   Genes: CKV82_RS03910 [WP_012360592_1]

64. Phosphatidylglycerol transport via ABC system (n-C18:0, periplasm)
   ATP [cytosol] + H2O [cytosol] + Phosphatidylglycerol (dioctadecanoyl, n-C18:0) [cytosol] → ADP [cytosol] + H+ [cytosol] + Phosphate [cytosol] + Phosphatidylglycerol (dioctadecanoyl, n-C18:0) [periplasm]
   Genes: CKV82_RS03910 [WP_012360592_1]

65. Phosphatidylglycerol transport via ABC system (n-C18:1, periplasm)
   ATP [cytosol] + H2O [cytosol] + Phosphatidylglycerol (dioctadec-11-enoyl, n-C18:1) [cytosol] → ADP [cytosol] + H+ [cytosol] + Phosphate [cytosol] + Phosphatidylglycerol (dioctadec-11-enoyl, n-C18:1) [periplasm]
   Genes: CKV82_RS03910 [WP_012360592_1]

66. Phosphatidylglycerophosphate transport via ABC system (n-C16:0, periplasm)
   ATP [cytosol] + H2O [cytosol] + Phosphatidylglycerophosphate (dihexadecanoyl, n-C16:0) [cytosol] → ADP [cytosol] + H+ [cytosol] + Phosphate [cytosol] + Phosphatidylglycerophosphate (dihexadecanoyl, n-C16:0) [periplasm]
   Genes: CKV82_RS03910 [WP_012360592_1]

67. Protoheme transport via ABC system (periplasm), EC 3.6.3.41
   ATP [cytosol] + H2O [cytosol] + Protoheme [cytosol] → ADP [cytosol] + H+ [cytosol] + Phosphate [cytosol] + Protoheme [periplasm]

68. Propanal transport via channel (periplasm)
   Propanal [cytosol] ⇌ Propanal [periplasm]

69. H+/Propionate symporter (periplasm)
   H+ [periplasm] + Propionate (n-C3:0) [periplasm] → H+ [cytosol] + Propionate (n-C3:0) [cytosol]
   Genes: CKV82_RS04820 [WP_012360768_1]

70. Na+/Propionate symporter (periplasm)
   Sodium [periplasm] + Propionate (n-C3:0) [periplasm] → Sodium [cytosol] + Propionate (n-C3:0) [cytosol]
   Genes: putP [WP_012359938_1] or CKV82_RS04820 [WP_012360768_1]

71. L-proline reversible transport via proton symport (periplasm)
   H+ [periplasm] + L-Proline [periplasm] ⇌ H+ [cytosol] + L-Proline [cytosol]
   Genes: CKV82_RS00555 [WP_012359934_1]

72. Na+/Proline-L symporter (periplasm)
   Sodium [periplasm] + L-Proline [periplasm] → Sodium [cytosol] + L-Proline [cytosol]
   Genes: putP [WP_012359938_1]

73. Pyruvate reversible transport via proton symport (periplasm)
   H+ [periplasm] + Pyruvate [periplasm] ⇌ H+ [cytosol] + Pyruvate [cytosol]
   Genes: CKV82_RS04820 [WP_012360768_1]

74. Pyruvate transport via sodium symport
   Sodium [periplasm] + Pyruvate [periplasm] → Sodium [cytosol] + Pyruvate [cytosol]
   Genes: CKV82_RS04820 [WP_012360768_1]

75. Salmochelin S4 transport via ABC system periplasm
   ATP [cytosol] + H2O [cytosol] + Salmochelin-S4 [cytosol] → ADP [cytosol] + H+ [cytosol] + Phosphate [cytosol] + Salmochelin-S4 [periplasm]
   Genes: CKV82_RS00535 [WP_012359930_1]

76. Shikimate transport in via proton symport (periplasm)
   H+ [periplasm] + Shikimate [periplasm] → H+ [cytosol] + Shikimate [cytosol]
   Genes: CKV82_RS08615 [WP_012359505_1]

77. L-threonine efflux transport via proton antiport (periplasm)
   L-Threonine [cytosol] + H+ [periplasm] → H+ [cytosol] + L-Threonine [periplasm]
   Genes: CKV82_RS02875 [WP_012360387_1] or CKV82_RS03440 [WP_012360499_1]

78. L-tyrosine reversible transport via proton symport (periplasm)
   H+ [periplasm] + L-Tyrosine [periplasm] ⇌ H+ [cytosol] + L-Tyrosine [cytosol]
   Genes: CKV82_RS09145 [WP_012359592_1]

79. Uracil transport in via proton symport (periplasm)
   H+ [periplasm] + Uracil [periplasm] → H+ [cytosol] + Uracil [cytosol]
   Genes: CKV82_RS01560 [WP_012360131_1]

80. L-valine reversible transport via proton symport (periplasm)
   H+ [periplasm] + L-Valine [periplasm] ⇌ H+ [cytosol] + L-Valine [cytosol]
   Genes: brnQ [WP_012360918_1]

81. Vanillateproton symport transport
   H+ [periplasm] + Vanillate [periplasm] ⇌ H+ [cytosol] + Vanillate [cytosol]
   Genes: CKV82_RS07785 [WP_012359343_1]

82. Vanillinproton symport transport
   H+ [periplasm] + Vanillin [periplasm] ⇌ H+ [cytosol] + Vanillin [cytosol]
   Genes: CKV82_RS07785 [WP_012359343_1]

83. 4-aminobutyrate transport in via proton symport (periplasm)
   4-Aminobutanoate [periplasm] + H+ [periplasm] → 4-Aminobutanoate [cytosol] + H+ [cytosol]
   Genes: CKV82_RS00460 [WP_012359915_1]

84. 4-aminobutyrate/glutamate antiport (periplasm)
   4-Aminobutanoate [cytosol] + L-Glutamate [periplasm] ⇌ L-Glutamate [cytosol] + 4-Aminobutanoate [periplasm]

85. L-arabinose transport via proton symport (periplasm)
   L-Arabinose [periplasm] + H+ [periplasm] ⇌ L-Arabinose [cytosol] + H+ [cytosol]

86. L-arabinose transport via proton antiport (periplasm)
   L-Arabinose [cytosol] + H+ [periplasm] → H+ [cytosol] + L-Arabinose [periplasm]
   Genes: CKV82_RS09580 [WP_012359679_1]

87. Arsenate reversible transport via symport (periplasm)
   H+ [periplasm] + Arsenate [periplasm] ⇌ Arsenate [cytosol] + H+ [cytosol]

88. Arsenate transporter via sodium antiport (periplasm)
   Arsenate [cytosol] + Sodium [periplasm] → Sodium [cytosol] + Arsenate [periplasm]
   Genes: arsB [WP_012359297_1]

89. D-arabinose transport via proton symport (periplasm)
   H+ [periplasm] + D Arabinose [periplasm] → H+ [cytosol] + D Arabinose [cytosol]

90. D-arabinose transport via proton antiport (periplasm)
   H+ [periplasm] + D Arabinose [cytosol] → H+ [cytosol] + D Arabinose [periplasm]
   Genes: CKV82_RS09580 [WP_012359679_1]

91. Glutathione export via ABC system (cytoplasm to periplasm)
   ATP [cytosol] + Reduced glutathione [cytosol] + H2O [cytosol] → ADP [cytosol] + H+ [cytosol] + Phosphate [cytosol] + Reduced glutathione [periplasm]
   Genes: CKV82_RS09080 [WP_041628450_1]

92. Reduced glutathione via ABC system (periplasm)
   ATP [cytosol] + H2O [cytosol] + Reduced glutathione [periplasm] → ADP [cytosol] + Reduced glutathione [cytosol] + H+ [cytosol] + Phosphate [cytosol]

93. Lactose transport via proton aniport (periplasm)
   Lactose [cytosol] + H+ [periplasm] → H+ [cytosol] + Lactose [periplasm]
   Genes: CKV82_RS09580 [WP_012359679_1]

94. Lactose transport via proton symport (periplasm)
   H+ [periplasm] + Lactose [periplasm] ⇌ H+ [cytosol] + Lactose [cytosol]

95. Melibiose transport in via symport (periplasm)
   H+ [periplasm] + Melibiose [periplasm] → H+ [cytosol] + Melibiose [cytosol]

96. Melibiose transport in via antiport (periplasm)
   Melibiose [cytosol] + H+ [periplasm] → H+ [cytosol] + Melibiose [periplasm]
   Genes: CKV82_RS09580 [WP_012359679_1]

Genes: CKV82_RS04820, WP_012360530.1, WP_012360538.1, CKV82_RS00460, CKV82_RS09580, WP_012360404.1, CKV82_RS02975, CKV82_RS06315, arsB, CKV82_RS04690, CKV82_RS03645, betT, hflX, CKV82_RS05990, CKV82_RS09080, brnQ, CKV82_RS03910, putP, CKV82_RS00555, CKV82_RS00535, CKV82_RS08615, CKV82_RS02875, CKV82_RS03440, CKV82_RS09145, CKV82_RS01560, CKV82_RS07785